Protein biosynthesis > translation initiation > Pre-Initiation Complex (PIC) module > eIF3 mRNA-to-PIC binding complex > component eIF3c
Marchantia polymorpha, MapMan bin assignment (MapMan store resource 538)

Identifier: 17.3.1.3.3
Parent bin: Protein biosynthesis > translation initiation > Pre-Initiation Complex (PIC) module > eIF3 mRNA-to-PIC binding complex

Genes assigned to this bin (1):
- mapoly0167s0015
